adgrg1
Organism: Danio rerio
Protein name: Adhesion G protein-coupled receptor G1

Receptors in cell-cell communication lists:
- tgm2b: listed by ConnectomeDB2025; inferred from the human pair; PMID 16757564